A KEGG organism pathway
Organism: Candidatus Kinetoplastidibacterium galati (Prokaryotes > Bacteria > Betaproteobacteria > Kinetoplastidibacterium)
Genes are placed on KEGG's reference pathway by orthology. The organism may not use every step.

## Reaction sequence 1 (genes listed for only part of it)
Step 1: Formaldehyde => Glycerone. Reaction R01440. No gene is listed for this step.
Step 2: Glycerone => Glycerone phosphate. Reaction R01011. No gene is listed for this step.
Step 3: Glycerone phosphate <=> D-Fructose 1,6-bisphosphate. D-Fructose 1,6-bisphosphate <=> Glycerone phosphate + D-Glyceraldehyde 3-phosphate (R01068, EC 4.1.2.13). Catalysed by fructose-bisphosphate aldolase, class II: ST1E_0394.
Step 4: D-Fructose 1,6-bisphosphate => D-Fructose 6-phosphate. D-Fructose 1,6-bisphosphate + H2O <=> D-Fructose 6-phosphate + Orthophosphate (R00762, EC 3.1.3.11). Catalysed by fructose-1,6-bisphosphatase I: ST1E_0694.

## Further reactions
  Glycine => L-Serine. 5,10-Methylenetetrahydrofolate + Glycine + H2O <=> Tetrahydrofolate + L-Serine (R00945, EC 2.1.2.1). Catalysed by glycine hydroxymethyltransferase: ST1E_0029.
  2-Phospho-D-glycerate <=> Phosphoenolpyruvate. 2-Phospho-D-glycerate <=> Phosphoenolpyruvate + H2O (R00658, EC 4.2.1.11). Catalysed by enolase 1/2/3: ST1E_0792.
  Phosphoenolpyruvate => Oxaloacetate. Orthophosphate + Oxaloacetate <=> H2O + Phosphoenolpyruvate + CO2 (R00345, EC 4.1.1.31). Catalysed by phosphoenolpyruvate carboxylase: ST1E_0323.
  Acetate <=> Acetyl-CoA. ATP + Acetate + CoA <=> AMP + Diphosphate + Acetyl-CoA (R00235, EC 6.2.1.1). Catalysed by acetyl-CoA synthetase: ST1E_0800.
  3-Phosphonooxypyruvate => O-Phospho-L-serine. O-Phospho-L-serine + 2-Oxoglutarate <=> 3-Phosphonooxypyruvate + L-Glutamate (R04173, EC 2.6.1.52). Catalysed by phosphoserine aminotransferase: ST1E_0774.
  L-Serine => 5,10-Methylenetetrahydromethanopterin. L-Serine + 5,6,7,8-Tetrahydromethanopterin <=> 5,10-Methylenetetrahydromethanopterin + Glycine + H2O (R09099, EC 2.1.2.1). Catalysed by glycine hydroxymethyltransferase: ST1E_0029.
  2-Phospho-D-glycerate <=> 3-Phospho-D-glycerate (R01518, EC 5.4.2.11). Catalysed by 2,3-bisphosphoglycerate-dependent phosphoglycerate mutase: ST1E_0066.
  Pyruvate => Phosphoenolpyruvate. ATP + Pyruvate + H2O <=> AMP + Phosphoenolpyruvate + Orthophosphate (R00199, EC 2.7.9.2). Catalysed by pyruvate, water dikinase: ST1E_0649.

The pathway described above: Methane metabolism - Candidatus Kinetoplastidibacterium galati
KEGG pathway kga00680
Class: Metabolism > Energy metabolism
